LPS lipid A biosynthesis in Polynucleobacter tropicus

Class: Bacterial outer membrane biogenesis. Proteins placed by automatic annotation (unreviewed entries).

Member: UDP-N-acetylglucosamine diphosphorylase (EC 2.7.7.23); glucosamine-1-phosphate N-acetyltransferase (EC 2.3.1.157). Genes: glmU (DCO17_09920, A0A6M9Q2K0)
  N-acetyl-alpha-D-glucosamine 1-phosphate + UTP + H(+) = UDP-N-acetyl-alpha-D-glucosamine + diphosphate [RHEA:13509]
  alpha-D-glucosamine 1-phosphate + acetyl-CoA = N-acetyl-alpha-D-glucosamine 1-phosphate + CoA + H(+) [RHEA:13725]
Member: UDP-3-O-(3-hydroxymyristoyl)glucosamine N-acyltransferase (EC 2.3.1.191). Genes: lpxD (DCO17_07515, A0A6M9Q7C6)
  a UDP-3-O-[(3R)-3-hydroxyacyl]-alpha-D-glucosamine + a (3R)-hydroxyacyl-[ACP] = a UDP-2-N,3-O-bis[(3R)-3-hydroxyacyl]-alpha-D-glucosamine + holo-[ACP] + H(+) [RHEA:53836]
Member: lipid-A-disaccharide synthase (EC 2.4.1.182). Genes: lpxB (DCO17_07500, A0A6M9Q342)
  a lipid X + a UDP-2-N,3-O-bis[(3R)-3-hydroxyacyl]-alpha-D-glucosamine = a lipid A disaccharide + UDP + H(+) [RHEA:67828]
